NAD(+) biosynthesis in Lupinus albus

Class: Cofactor biosynthesis. Proteins placed by automatic annotation (unreviewed entries).

Sub-pathway: iminoaspartate from L-aspartate (oxidase route)
Step 1 of 1: L-aspartate oxidase (EC 1.4.3.16). Genes: Lalb_Chr06g0176021 (A0A6A4QGY7)
  L-aspartate + O2 = iminosuccinate + H2O2 [RHEA:25876]

Sub-pathway: nicotinate D-ribonucleotide from nicotinate
Step 1 of 1: nicotinate phosphoribosyltransferase (EC 6.3.4.21). Genes: Lalb_Chr09g0323241 (A0A6A4PZE9), Lalb_Chr09g0323251 (A0A6A4PZT5), Lalb_Chr05g0226491 (A0A6A5MHG2), Lalb_Chr16g0388671 (A0A6A5MR29)
  5-phospho-alpha-D-ribose 1-diphosphate + nicotinate + ATP + H2O = nicotinate beta-D-ribonucleotide + ADP + phosphate + diphosphate [RHEA:36163]

Sub-pathway: quinolinate from iminoaspartate
Step 1 of 1: quinolinate synthase (EC 2.5.1.72). Genes: Lalb_Chr07g0183031 (A0A6A5MX98)
  iminosuccinate + dihydroxyacetone phosphate = quinolinate + phosphate + 2 H2O + H(+) [RHEA:25888]

Sub-pathway: nicotinate D-ribonucleotide from quinolinate
Step 1 of 1: nicotinate-nucleotide diphosphorylase (carboxylating) (EC 2.4.2.19). Genes: Lalb_Chr17g0338641 (A0A6A5LX33)
  nicotinate beta-D-ribonucleotide + CO2 + diphosphate = quinolinate + 5-phospho-alpha-D-ribose 1-diphosphate + 2 H(+) [RHEA:12733]

Sub-pathway: deamido-NAD(+) from nicotinate D-ribonucleotide
Step 1 of 1: nicotinate-nucleotide adenylyltransferase (EC 2.7.7.18); nicotinamide-nucleotide adenylyltransferase (EC 2.7.7.1). Genes: Lalb_Chr09g0322761 (A0A6A4PYG8)
  nicotinate beta-D-ribonucleotide + ATP + H(+) = deamido-NAD(+) + diphosphate [RHEA:22860]
  beta-nicotinamide D-ribonucleotide + ATP + H(+) = diphosphate + NAD(+) [RHEA:21360]

Sub-pathway: NAD(+) from deamido-NAD(+) (L-Gln route)
Step 1 of 1: NAD(+) synthase (glutamine-hydrolyzing) (EC 6.3.5.1). Genes: Lalb_Chr16g0390761 (A0A6A5MG80)
  deamido-NAD(+) + L-glutamine + ATP + H2O = L-glutamate + AMP + diphosphate + NAD(+) + H(+) [RHEA:24384]
